CTP biosynthesis via de novo pathway in Marine Group I thaumarchaeote SCGC AAA799-B03

Class: Pyrimidine metabolism. Proteins placed by automatic annotation (unreviewed entries).

Sub-pathway: CTP from UDP
Step 2 of 2: CTP synthase (glutamine hydrolyzing) (EC 6.3.4.2). Genes: pyrG (AAA799B03_01222, A0A087S697)
  UTP + L-glutamine + ATP + H2O = CTP + L-glutamate + ADP + phosphate + 2 H(+) [RHEA:26426]
  UTP + NH4(+) + ATP = CTP + ADP + phosphate + 2 H(+) [RHEA:16597]
  L-glutamine + H2O = L-glutamate + NH4(+) [RHEA:15889]
